Organism: Streptomyces globosus. Proteins placed by automatic annotation (unreviewed entries).

Member: phenylacetate--CoA ligase (EC 6.2.1.30). Genes: paaF (C0216_18565, A0A344U2R0)
  2-phenylacetate + ATP + CoA = phenylacetyl-CoA + AMP + diphosphate [RHEA:20956]

Pathway: phenylacetate degradation (aromatic compound metabolism) in Streptomyces globosus.
